UMP biosynthesis via salvage pathway in Solihabitans fulvus

Class: Pyrimidine metabolism. Proteins placed by automatic annotation (unreviewed entries).

Sub-pathway: UMP from uracil
Step 1 of 1: uracil phosphoribosyltransferase (EC 2.4.2.9). Genes: upp (F0L68_37750, A0A5B2WIF6)
  UMP + diphosphate = 5-phospho-alpha-D-ribose 1-diphosphate + uracil [RHEA:13017]
